MapMan bin: Solute transport > primary active transport > P-type ATPase superfamily > P2 family > P2A-type calcium cation-transporting ATPase (ECA)
Species: Oryza brachyantha
Database: MapMan bin assignment (PLAZA 5.0)
Identifier: 24.1.2.2.1
Parent bin: Solute transport > primary active transport > P-type ATPase superfamily > P2 family

Genes assigned to this bin (4):
OB03G34160 OB05G11240 LOC102701906 OB03G22860
